MapMan bin: Protein homeostasis > ubiquitin-proteasome system > ubiquitin-fold protein deconjugation > RUB deconjugation
Species: Acer truncatum
Database: MapMan bin assignment (PLAZA 5.0)
Identifier: 19.2.3.3
Parent bin: Protein homeostasis > ubiquitin-proteasome system > ubiquitin-fold protein deconjugation
Child terms with annotated genes: Protein homeostasis > ubiquitin-proteasome system > ubiquitin-fold protein deconjugation > RUB deconjugation > COP9 signalosome complex (9); Protein homeostasis > ubiquitin-proteasome system > ubiquitin-fold protein deconjugation > RUB deconjugation > deneddylase activities (2)

Protein homeostasis > ubiquitin-proteasome system > ubiquitin-fold protein deconjugation > RUB deconjugation > COP9 signalosome complex (9):
- Atru.chr13.515
- Atru.chr2.3911
- Atru.chr3.2831
- Atru.chr5.131
- Atru.chr5.417
- Atru.chr6.1013_Atru.chr6.1014
- Atru.chr6.2512
- Atru.chr7.2634
- Atru.chr9.1248

Protein homeostasis > ubiquitin-proteasome system > ubiquitin-fold protein deconjugation > RUB deconjugation > deneddylase activities (2):
Atru.chr2.210 Atru.chr9.1245
